RNA polymerase - Crenobacter cavernae
KEGG pathway ccah03020
Organism: Crenobacter cavernae (Prokaryotes > Bacteria > Betaproteobacteria > Crenobacter)
Genes are placed on KEGG's reference pathway by orthology. The organism may not use every step.
Class: Genetic Information Processing > Transcription

## Genes
- rpoB (DWG20_03550): DNA-directed RNA polymerase subunit beta [K03043; EC 2.7.7.6]
- rpoC (DWG20_03545): DNA-directed RNA polymerase subunit beta' [K03046; EC 2.7.7.6]
- DWG20_03385: DNA-directed RNA polymerase subunit alpha [K03040; EC 2.7.7.6]
- DWG20_02340: DNA-directed RNA polymerase subunit omega [K03060; EC 2.7.7.6]
